Organism: Zoysia japonica ssp. nagirizaki
Source: MapMan bin assignment (PLAZA 5.0)

N-linked (40):
Zjn_sc00063.1.g01710.1.am.mkhc, Zjn_sc00002.1.g12610.1.sm.mkhc, Zjn_sc00038.1.g03190.1.sm.mkhc, Zjn_sc00003.1.g07940.1.sm.mk, Zjn_sc00071.1.g02540.1.sm.mkhc, Zjn_sc00016.1.g05810.1.am.mkhc, Zjn_sc00009.1.g03170.1.sm.mkhc, Zjn_sc00003.1.g13720.1.sm.mkhc, Zjn_sc00013.1.g05820.1.am.mkhc, Zjn_sc00023.1.g06490.1.sm.mkhc, Zjn_sc00013.1.g08660.1.sm.mkhc, Zjn_sc00034.1.g03630.1.am.mkhc, Zjn_sc00015.1.g05180.1.sm.mkhc, Zjn_sc00023.1.g00840.1.cf.mkhc, Zjn_sc00001.1.g01670.1.am.mkhc, Zjn_sc00153.1.g00230.1.sm.mk, Zjn_sc00022.1.g04780.1.sm.mkhc, Zjn_sc00007.1.g03330.1.cf.mkhc, Zjn_sc00025.1.g01880.1.sm.mk, Zjn_sc00010.1.g00560.1.am.mkhc, Zjn_sc00004.1.g03780.1.cf-es.mkhc, Zjn_sc00020.1.g03650.1.sm.mkhc, Zjn_sc00026.1.g01420.1.sm.mkhc, Zjn_sc00027.1.g04210.1.sm.mkhc, Zjn_sc00002.1.g02630.1.sm.mkhc,
Zjn_sc00009.1.g02510.1.am.mkhc, Zjn_sc00002.1.g11590.1.cf.mkhc, Zjn_sc00255.1.g00030.1.sm.mkhc, Zjn_sc00060.1.g01600.1.sm.mkhc, Zjn_sc00004.1.g13400.1.sm.mkhc, Zjn_sc00009.1.g05970.1.sm.mk, Zjn_sc00028.1.g01480.1.am.mkhc, Zjn_sc00037.1.g04610.1.sm.mkhc, Zjn_sc00001.1.g06000.1.am.mk, Zjn_sc00007.1.g01870.1.am.mk, Zjn_sc00023.1.g01600.1.am.mkhc, Zjn_sc00014.1.g08920.1.sm.mkhc, Zjn_sc00066.1.g03230.1.cf.mkhc, Zjn_sc00066.1.g01910.1.sm.mkhc, Zjn_sc00013.1.g08930.1.sm.mkhc

O-linked (13):
Zjn_sc00045.1.g03320.1.cf.mkhc, Zjn_sc00019.1.g00540.1.am.mkhc, Zjn_sc00014.1.g07620.1.sm.mkhc, Zjn_sc00001.1.g05280.1.sm.mkhc, Zjn_sc00014.1.g07630.1.am.mkhc, Zjn_sc00043.1.g02740.1.sm.mk, Zjn_sc00030.1.g01630.1.sm.mkhc, Zjn_sc00030.1.g01620.1.sm.mkhc, Zjn_sc00004.1.g02120.1.am.mkhc, Zjn_sc00026.1.g02630.1.sm.mkhc, Zjn_sc00020.1.g03260.1.sm.mkhc, Zjn_sc00105.1.g01190.1.sm.mkhc, Zjn_sc00025.1.g00210.1.am.mkhc

C-linked (7):
Zjn_sc00161.1.g00420.1.sm.mk Zjn_sc00161.1.g00430.1.am.mk Zjn_sc00161.1.g00410.1.sm.mk Zjn_sc00161.1.g00400.1.sm.mk Zjn_sc00643.1.g00010.1.am.mk Zjn_sc09718.1.g00010.1.am.mk Zjn_sc00093.1.g01520.1.sm.mk

MapMan bin: Protein modification > glycosylation
Identifier: 18.1
Parent bin: Protein modification
Child terms with annotated genes: Protein modification > glycosylation > N-linked glycosylation (40); Protein modification > glycosylation > O-linked glycosylation (13); Protein modification > glycosylation > C-linked glycosylation (7)
